Organism: Chitinophaga oryziterrae. Proteins placed by automatic annotation (unreviewed entries).

Sub-pathway: S-adenosyl-L-methionine from L-methionine
Step 1 of 1: methionine adenosyltransferase (EC 2.5.1.6). Genes: metK (GO495_21410, A0A6N8JFR2)
  L-methionine + ATP + H2O = S-adenosyl-L-methionine + phosphate + diphosphate [RHEA:21080]

Pathway: S-adenosyl-L-methionine biosynthesis (amino-acid biosynthesis) in Chitinophaga oryziterrae.
